UMP biosynthesis via de novo pathway in Flavobacterium hydrocarbonoxydans

Class: Pyrimidine metabolism. Proteins placed by automatic annotation (unreviewed entries).

Sub-pathway: (S)-dihydroorotate from bicarbonate
Step 1 of 3: carbamoyl-phosphate synthase (glutamine-hydrolyzing) (EC 6.3.5.5); glutaminase (EC 3.5.1.2). Genes: carA (GON26_08820, A0A6I4NTV6)
  hydrogencarbonate + L-glutamine + 2 ATP + H2O = carbamoyl phosphate + L-glutamate + 2 ADP + phosphate + 2 H(+) [RHEA:18633]
  L-glutamine + H2O = L-glutamate + NH4(+) [RHEA:15889]
Step 2 of 3: aspartate carbamoyltransferase (EC 2.1.3.2). Genes: pyrB (GON26_02405, A0A6I4NG00)
  carbamoyl phosphate + L-aspartate = N-carbamoyl-L-aspartate + phosphate + H(+) [RHEA:20013]

Sub-pathway: orotate from (S)-dihydroorotate (quinone route)
Step 1 of 1: dihydroorotate dehydrogenase (quinone) (EC 1.3.5.2). Genes: pyrD (GON26_13315, A0A6I4NQS9)
  (S)-dihydroorotate + a quinone = orotate + a quinol [RHEA:30187]

Sub-pathway: UMP from orotate
Step 1 of 2: orotate phosphoribosyltransferase (EC 2.4.2.10). Genes: pyrE (GON26_10880, A0A6I4NPL1)
  orotidine 5'-phosphate + diphosphate = orotate + 5-phospho-alpha-D-ribose 1-diphosphate [RHEA:10380]
Step 2 of 2: orotidine-5'-phosphate decarboxylase (EC 4.1.1.23). Genes: pyrF (GON26_14325, A0A6I4NN43)
  orotidine 5'-phosphate + H(+) = UMP + CO2 [RHEA:11596]
